Pathway: mTOR signaling pathway - Astur gentilis (Northern goshawk)
KEGG pathway agen04150
Organism: Astur gentilis (Northern goshawk) (Eukaryotes > Animals > Birds > Accipitriformes)
Derived from the reference map by orthology, which does not show that the pathway is active here.
Only part of this genome's gene assignments is listed here.
Class: Environmental Information Processing > Signal transduction

## Interactions and regulation (reference wiring, genes placed by orthology)
L-Leucine inhibits SESN2.
SESN2 inhibits MIOS group (MIOS, SEH1L, WDR24, WDR59, SEC13).
MIOS group inhibits DEPDC5/NPRL2/NPRL3.
DEPDC5/NPRL2/NPRL3 inhibits 126050172 [RRAGA_B].
L-Arginine inhibits CASTOR1.
CASTOR1 inhibits MIOS group.
CASTOR1 binds CASTOR2.
AMP activates PRKAA1 group (PRKAA1, PRKAA2, 126035282 [PRKAA], 126035404 [PRKAA]).
PRKAA1 group activates the complex of TSC1/TSC2 + TBC1D7 by phosphorylation.
PRKAA1 group inhibits MTOR by phosphorylation.
The complex of TSC1/TSC2 + TBC1D7 inhibits RHEB.
RHEB activates MTOR.
MTOR binds MLST8, TELO2, RPTOR and TTI1.
MTOR activates CLIP1, GRB10, LPIN3/LPIN1/LPIN2 and RPS6KB1/RPS6KB2 by phosphorylation.
MTOR inhibits ULK1/ULK2 and EIF4EBP1 by phosphorylation.
TELO2 binds TTI1.
EIF4EBP1 inhibits EIF4E2/EIF4E1B.
RPS6KB1/RPS6KB2 activates EIF4B and RPS6 by phosphorylation.
The complex of STK11 + STRADA/STRADB activates PRKAA1 group by phosphorylation.
SLC38A9 activates LAMTOR1 group (LAMTOR1, LAMTOR2, LAMTOR3, LAMTOR4, LAMTOR5).
LAMTOR1 group activates 126050172 [RRAGA_B].
126050172 [RRAGA_B] activates MTOR.
ATP6V1A group (ATP6V1A, ATP6V1D, ATP6V1E1, ATP6V1F, ATP6V1G1, ATP6V1H, 126040689 [ATPeV1A]) activates LAMTOR1 group.
FNIP1/FNIP2 binds FLCN.
The complex of FLCN + FNIP1/FNIP2 activates 126050172 [RRAGA_B].
SKP2 inhibits 126050172 [RRAGA_B] by ubiquitination.
RNF152 inhibits 126050172 [RRAGA_B] by ubiquitination.
WNT1 group (WNT1, WNT3A, WNT4, WNT6, WNT7A, WNT10A, WNT16, 126050193 [WNT11]) activates the complex of FZD1 group (FZD1, FZD7, FZD2, FZD3, FZD4, FZD8, FZD5, FZD6, FZD9, FZD10) + LRP6.
The complex of FZD1 group + LRP6 activates DVL1.
DVL1 inhibits GSK3B.
GSK3B activates the complex of TSC1/TSC2 + TBC1D7 by phosphorylation.
FZD1 group binds LRP6.
TNFRSF1A activates IKBKB.
IKBKB inhibits the complex of TSC1/TSC2 + TBC1D7 by phosphorylation.
DDIT4 activates the complex of TSC1/TSC2 + TBC1D7.
PTEN inhibits Phosphatidylinositol-3,4,5-trisphosphate by phosphorylation.
Phosphatidylinositol-3,4,5-trisphosphate activates PDPK1.
PDPK1 activates AKT2/AKT1/AKT3 by phosphorylation.
AKT2/AKT1/AKT3 activates CHUK.
AKT2/AKT1/AKT3 inhibits the complex of TSC1/TSC2 + TBC1D7 by phosphorylation.
CHUK activates MTOR by phosphorylation.
MTOR binds RICTOR.
MTOR activates RHOA, PRKCA/PRKCB and SGK1 by phosphorylation.
RICTOR binds MAPKAP1.
IGF1/INS activates IGF1R/INSR.
IGF1R/INSR activates GRB2 and IRS1.
GRB2 activates SOS1/SOS2.
SOS1/SOS2 activates HRAS/KRAS/NRAS.
HRAS/KRAS/NRAS activates BRAF/RAF1.
BRAF/RAF1 activates MAP2K1/MAP2K2 by phosphorylation.
MAP2K1/MAP2K2 activates MAPK1 by phosphorylation.
MAPK1 activates RPS6KA2 group (RPS6KA2, RPS6KA1, RPS6KA6, RPS6KA3) by phosphorylation.
MAPK1 inhibits the complex of TSC1/TSC2 + TBC1D7 by phosphorylation.
RPS6KA2 group inhibits the complex of TSC1/TSC2 + TBC1D7 by phosphorylation.
IRS1 activates PIK3CD group (PIK3CD, PIK3CB, PIK3CA, PIK3R1, PIK3R2, PIK3R3) by phosphorylation.
PIK3CD group activates Phosphatidylinositol-3,4,5-trisphosphate.
PIK3CD group activates MTOR by phosphorylation.
GRB10 inhibits IGF1R/INSR.
RPS6KB1/RPS6KB2 inhibits IRS1 by phosphorylation.

## Genes
WNT3A (126037923): protein Wnt-3a [K00312]
WNT4 (126037686): protein Wnt-4 [K00408]
WNT6 (126039864): wingless-type MMTV integration site family, member 6 [K00445]
WNT7A (126049536): protein Wnt-7a [K00572]
PIK3CD (126038725): phosphatidylinositol 4,5-bisphosphate 3-kinase catalytic subunit delta isoform isoform X1 [K00922; EC 2.7.1.153]
PIK3CB (126039498): phosphatidylinositol 4,5-bisphosphate 3-kinase catalytic subunit beta isoform [K00922; EC 2.7.1.153]
PIK3CA (126039662): phosphatidylinositol 4,5-bisphosphate 3-kinase catalytic subunit alpha isoform [K00922; EC 2.7.1.153]
PTEN (126042675): phosphatidylinositol 3,4,5-trisphosphate 3-phosphatase and dual-specificity protein phosphatase PTEN [K01110; EC 3.1.3.16, 3.1.3.48, 3.1.3.67]
WNT10A (126038842): wingless-type MMTV integration site family, member 10 [K01357]
126050193: protein Wnt-11b-like isoform X1 [K01384]
WNT16 (126044390): wingless-type MMTV integration site family, member 16 [K01558]
ATP6V1H (126050903): V-type H+-transporting ATPase subunit H [K02144]
126040689: V-type proton ATPase catalytic subunit A-like [K02145; EC 7.1.2.2]
ATP6V1A (126048927): V-type proton ATPase catalytic subunit A [K02145; EC 7.1.2.2]
ATP6V1D (126049230): V-type H+-transporting ATPase subunit D [K02149]
ATP6V1E1 (126047631): V-type H+-transporting ATPase subunit E [K02150]
ATP6V1F (126044305): V-type H+-transporting ATPase subunit F [K02151]
ATP6V1G1 (126052188): V-type proton ATPase subunit G 1 [K02152]
FZD2 (126038739): frizzled-2 [K02235]
FZD3 (126046582): frizzled-3 isoform X1 [K02329]
DVL1 (126043818): segment polarity protein dishevelled homolog DVL-1 isoform X1 [K02353]
FZD4 (126048438): frizzled-4 [K02354]
FZD8 (126037748): frizzled-8 [K02375]
FZD5 (126037827): frizzled-5 [K02375]
FZD6 (126046070): frizzled-6 [K02376]
FZD1 (126037869): frizzled-1 [K02432]
FZD7 (126037921): frizzled-7 [K02432]
PIK3R1 (126035899): phosphatidylinositol 3-kinase regulatory subunit alpha isoform X1 [K02649]
PIK3R2 (126041847): phosphatidylinositol 3-kinase regulatory subunit beta [K02649]
PIK3R3 (126041935): phosphatidylinositol 3-kinase regulatory subunit gamma isoform X1 [K02649]
PRKCA (126043361): protein kinase C alpha type isoform X1 [K02677; EC 2.7.11.13]
HRAS (126047240): GTPase HRas [K02833]
FZD9 (126039758): frizzled-9 [K02842]
FZD10 (126040658): frizzled-10 [K02842]
RPS6 (126036587): small subunit ribosomal protein S6e [K02991]
LRP6 (126047892): low-density lipoprotein receptor-related protein 6 isoform X1 [K03068]
GSK3B (126048805): glycogen synthase kinase-3 beta isoform X1 [K03083; EC 2.7.11.26]
SOS1 (126046031): son of sevenless homolog 1 isoform X1 [K03099]
SOS2 (126050725): son of sevenless homolog 2 [K03099]
TNFRSF1A (126049002): tumor necrosis factor receptor superfamily member 1A [K03158]
WNT1 (126046375): wingless-type MMTV integration site family, member 1 [K03209]
EIF4B (126046722): translation initiation factor 4B [K03258]
EIF4E2 (126039620): eukaryotic translation initiation factor 4E type 2 isoform X1 [K03259]
EIF4E1B (126050916): eukaryotic translation initiation factor 4E type 1B isoform X1 [K03259]
SKP2 (126036152): S-phase kinase-associated protein 2 isoform X1 [K03875]
GRB2 (126044146): growth factor receptor-bound protein 2 [K04364]
BRAF (126047628): serine/threonine-protein kinase B-raf isoform X1 [K04365; EC 2.7.11.1]
RAF1 (126049891): RAF proto-oncogene serine/threonine-protein kinase isoform X1 [K04366; EC 2.7.11.1]
MAP2K1 (126043484): dual specificity mitogen-activated protein kinase kinase 1 [K04368; EC 2.7.12.2]
MAP2K2 (126041897): dual specificity mitogen-activated protein kinase kinase 2 [K04369; EC 2.7.12.2]
LAMTOR3 (126044766): ragulator complex protein LAMTOR3 [K04370]
MAPK1 (126040843): mitogen-activated protein kinase 1 [K04371; EC 2.7.11.24]
RPS6KA2 (126038757): ribosomal protein S6 kinase alpha-2 isoform X1 [K04373; EC 2.7.11.1]
RPS6KA1 (126046898): ribosomal protein S6 kinase alpha-1 isoform X1 [K04373; EC 2.7.11.1]
RPS6KA6 (126050201): ribosomal protein S6 kinase alpha-6 [K04373; EC 2.7.11.1]
RPS6KA3 (126053084): ribosomal protein S6 kinase alpha-3 isoform X1 [K04373; EC 2.7.11.1]
AKT2 (126036142): RAC-beta serine/threonine-protein kinase [K04456; EC 2.7.11.1]
AKT1 (126050514): RAC-alpha serine/threonine-protein kinase isoform X1 [K04456; EC 2.7.11.1]
AKT3 (126051764): RAC-gamma serine/threonine-protein kinase isoform X1 [K04456; EC 2.7.11.1]
CHUK (126043236): inhibitor of nuclear factor kappa-B kinase subunit alpha isoform X1 [K04467; EC 2.7.11.10]
RHOA (126049889): transforming protein RhoA [K04513]
INS (126047226): insulin [K04526]
INSR (126042384): insulin receptor isoform X1 [K04527; EC 2.7.10.1]
RPS6KB1 (126040025): ribosomal protein S6 kinase beta-1 isoform X1 [K04688; EC 2.7.11.1]
RPS6KB2 (126047500): LOW QUALITY PROTEIN: ribosomal protein S6 kinase beta-2 [K04688; EC 2.7.11.1]
IGF1R (126043427): insulin-like growth factor 1 receptor isoform X1 [K05087; EC 2.7.10.1]
IGF1 (126048035): insulin-like growth factor I [K05459]
PDPK1 (126033889): 3-phosphoinositide-dependent protein kinase 1 isoform X1 [K06276; EC 2.7.11.1]
126035282: 5'-AMP-activated protein kinase catalytic subunit alpha-1-like isoform X1 [K07198; EC 2.7.11.31]
126035404: LOW QUALITY PROTEIN: 5'-AMP-activated protein kinase catalytic subunit alpha-1-like [K07198; EC 2.7.11.31]
PRKAA1 (126035818): 5'-AMP-activated protein kinase catalytic subunit alpha-1 isoform X1 [K07198; EC 2.7.11.31]
PRKAA2 (126042390): 5'-AMP-activated protein kinase catalytic subunit alpha-2 isoform X1 [K07198; EC 2.7.11.31]
MTOR (126041484): serine/threonine-protein kinase mTOR isoform X1 [K07203; EC 2.7.11.1]
RPTOR (126044015): regulatory associated protein of mTOR [K07204]
EIF4EBP1 (126051734): eukaryotic translation initiation factor 4E binding protein 1 [K07205]
TSC1 (126052272): tuberous sclerosis 1 [K07206]
TSC2 (126034317): tuberous sclerosis 2 [K07207]
RHEB (126038044): Ras homolog enriched in brain [K07208]
IKBKB (126051568): inhibitor of nuclear factor kappa-B kinase subunit beta isoform X1 [K07209; EC 2.7.11.10]
STK11 (126041753): serine/threonine-protein kinase STK11 isoform X1 [K07298; EC 2.7.11.1]
KRAS (126047787): GTPase KRas [K07827]
NRAS (126051882): GTPase NRas [K07828]
MLST8 (126033977): target of rapamycin complex subunit LST8 [K08266]
RICTOR (126035809): rapamycin-insensitive companion of mTOR isoform X1 [K08267]
ULK2 (126039411): serine/threonine-protein kinase ULK2 [K08269; EC 2.7.11.1]
DDIT4 (126043122): DNA-damage-inducible transcript 4 [K08270]
STRADA (126038728): STE20-related kinase adapter protein alpha [K08271]
FLCN (126034098): folliculin [K09594]
CLIP1 (126040671): CAP-Gly domain-containing linker protein 1 [K10421]
TELO2 (126053388): telomere length regulation protein [K11137]
SGK1 (126038455): serine/threonine-protein kinase Sgk1 isoform X1 [K13302; EC 2.7.11.1]
SLC7A5 (126040237): solute carrier family 7 (L-type amino acid transporter), member 5 [K13780]
SEC13 (126049804): protein transport protein SEC13 [K14004]
SEH1L (126051287): nucleoporin SEH1 [K14299]
SLC38A9 (126036449): solute carrier family 38 (sodium-coupled neutral amino acid transporter), member 9 [K14995]
RNF152 (126048607): E3 ubiquitin-protein ligase RNF152 [K15705; EC 2.3.2.27]
LPIN3 (126045410): phosphatidate phosphatase LPIN3 [K15728; EC 3.1.3.4]
LPIN1 (126046282): phosphatidate phosphatase LPIN1 [K15728; EC 3.1.3.4]
LPIN2 (126046937): phosphatidate phosphatase LPIN2 isoform X1 [K15728; EC 3.1.3.4]
IRS1 (126039537): insulin receptor substrate 1 [K16172]
126050172: Ras-related GTP-binding protein A/B [K16185]
LAMTOR5 (126052253): ragulator complex protein LAMTOR5 [K16344]
STRADB (126048664): STE20-related kinase adapter protein beta [K17532]
PRKCB (126034325): protein kinase C beta type isoform X1 [K19662; EC 2.7.11.13]
GRB10 (126051250): growth factor receptor-bound protein 10 [K20064]
SESN2 (126047310): sestrin 2 [K20394]
TBC1D7 (126048708): TBC1 domain family member 7 [K20396]
LAMTOR1 (126048273): ragulator complex protein LAMTOR1 [K20397]
LAMTOR2 (126040366): ragulator complex protein LAMTOR2 [K20398]
LAMTOR4 (126034613): ragulator complex protein LAMTOR4 [K20399]
FNIP1 (126051182): folliculin-interacting protein 1 [K20400]
FNIP2 (126052598): folliculin-interacting protein 2 [K20401]
TTI1 (126045550): TELO2-interacting protein 1 [K20403]
DEPDC5 (126040473): SEA/GATOR complex protein SEA1/DEPDC5 [K20404]
NPRL2 (126049848): nitrogen permease regulator 2 [K20405]
NPRL3 (126053341): nitrogen permease regulator 3 [K20406]
MIOS (126038022): SEA/GATOR complex protein SEA4/MIOS [K20407]
WDR24 (126034289): SEA/GATOR complex protein SEA2/WDR24 [K20408]
WDR59 (126040628): SEA/GATOR complex protein SEA3/WDR59 [K20409]
MAPKAP1 (126051863): target of rapamycin complex 2 subunit MAPKAP1/AVO1 [K20410]
ULK1 (126040327): serine/threonine-protein kinase ULK1 isoform X1 [K21357; EC 2.7.11.1]
CASTOR1 (126040203): cytosolic arginine sensor for mTORC1 subunit 1 [K23080]
CASTOR2 (126039821): cytosolic arginine sensor for mTORC1 subunit 2 [K23081]
